A KEGG organism pathway
Organism: Streptomyces aurantiacus (Prokaryotes > Bacteria > Actinomycetota > Streptomyces)
Projected from a reference pathway through KEGG orthologs, so not all of it need apply to this organism.

Reactions
Acetyl-CoA => Malonyl-CoA. ATP + Acetyl-CoA + HCO3- <=> ADP + Orthophosphate + Malonyl-CoA (R00742, EC 6.4.1.2). Catalysed by acetyl-CoA/propionyl-CoA/long-chain acyl-CoA carboxylase, biotin carboxylase, biotin carboxyl carrier protein: GCM10017557_29670.
Malonyl-CoA + Acyl-carrier protein => Malonyl-[acyl-carrier protein]. Malonyl-CoA + Acyl-carrier protein <=> CoA + Malonyl-[acyl-carrier protein] (R01626, EC 2.3.1.39). Catalysed by [acyl-carrier-protein] S-malonyltransferase: GCM10017557_10770, GCM10017557_57550.
Long-chain trans-2-enoyl-[acyl-carrier protein] => Long-chain acyl-[acyl-carrier protein]. Long-chain acyl-[acyl-carrier protein] + NAD+ <=> Long-chain trans-2-enoyl-[acyl-carrier protein] + NADH + H+ (R13261, EC 1.3.1.118). Catalysed by meromycolic acid enoyl-[acyl-carrier protein] reductase: GCM10017557_64480.
Very-long-chain trans-2-enoyl-[acyl-carrier protein] => Very-long-chain acyl-[acyl-carrier protein]. Very-long-chain acyl-[acyl-carrier protein] + NAD+ <=> Very-long-chain trans-2-enoyl-[acyl-carrier protein] + NADH + H+ (R13265, EC 1.3.1.118). Catalysed by meromycolic acid enoyl-[acyl-carrier protein] reductase: GCM10017557_64480.
Ultra-long-chain mono-unsaturated trans-2-enoyl-[acyl-carrier protein] => Ultra-long-chain mono-unsaturated acyl-[acyl-carrier protein]. Ultra-long-chain mono-unsaturated acyl-[acyl-carrier protein] + NAD+ <=> Ultra-long-chain mono-unsaturated trans-2-enoyl-[acyl-carrier protein] + NADH + H+ (R13269, EC 1.3.1.118). Catalysed by meromycolic acid enoyl-[acyl-carrier protein] reductase: GCM10017557_64480.
Ultra-long-chain di-unsaturated trans-2-enoyl-[acyl-carrier protein] => Ultra-long-chain di-unsaturated acyl-[acyl-carrier protein]. Ultra-long-chain di-unsaturated acyl-[acyl-carrier protein] + NAD+ <=> Ultra-long-chain di-unsaturated trans-2-enoyl-[acyl-carrier protein] + NADH + H+ (R13273, EC 1.3.1.118). Catalysed by meromycolic acid enoyl-[acyl-carrier protein] reductase: GCM10017557_64480.
Very-long-chain acyl-CoA => Very-long-chain alpha-carboxyacyl-CoA. ATP + Very-long-chain acyl-CoA + HCO3- <=> ADP + Orthophosphate + Very-long-chain alpha-carboxyacyl-CoA (R13256, EC 6.4.1.-). Catalysed by acetyl-CoA/propionyl-CoA/long-chain acyl-CoA carboxylase, biotin carboxylase, biotin carboxyl carrier protein: GCM10017557_29670; propionyl-CoA/long-chain acyl-CoA carboxylase carboxyl transferase subunit: GCM10017557_29610; acyl-CoA carboxylase epsilon subunit: GCM10017557_29620.
Apo-[acyl-carrier protein] => Acyl-carrier protein. CoA + Apo-[acyl-carrier protein] <=> Adenosine 3',5'-bisphosphate + Acyl-carrier protein (R01625, EC 2.7.8.7). Catalysed by holo-[acyl-carrier protein] synthase: acpS (GCM10017557_49810); enterobactin synthetase component D / holo-[acyl-carrier protein] synthase: GCM10017557_12500.

Other genes on the map
GCM10017557_02750: hypothetical protein [K02078]
GCM10017557_04950: hypothetical protein [K02078]
acpP (GCM10017557_57530): acyl carrier protein [K02078]
GCM10017557_11890: acyl-ACP desaturase [K03921; EC 1.14.19.2, 1.14.19.11, 1.14.19.26]

Name of this pathway: Mycolic acid biosynthesis - Streptomyces aurantiacus
KEGG pathway sgm00074
Class: Metabolism > Lipid metabolism
